# Arginine and proline metabolism - Pseudomonas qingdaonensis
KEGG pathway pqi00330
Organism: Pseudomonas qingdaonensis (Prokaryotes > Bacteria > other Gammaproteobacteria > Pseudomonas)
Genes are placed on KEGG's reference pathway by orthology. The organism may not use every step.
Only part of this genome's gene assignments is listed here.
Class: Metabolism > Amino acid metabolism

Arginine succinyltransferase pathway, arginine => glutamate (module M00879, complete in this genome):
Step 1: L-Arginine => N2-Succinyl-L-arginine. Succinyl-CoA + L-Arginine <=> CoA + N2-Succinyl-L-arginine (R00832, EC 2.3.1.109). Catalysed by arginine N-succinyltransferase: aruF (KH389_08075), astA (KH389_08080).
Step 2: N2-Succinyl-L-arginine => N2-Succinyl-L-ornithine. N2-Succinyl-L-arginine + 2 H2O <=> N2-Succinyl-L-ornithine + CO2 + 2 Ammonia (R04189, EC 3.5.3.23). Catalysed by succinylarginine dihydrolase: astB (KH389_08090).
Step 3: N2-Succinyl-L-ornithine => N-Succinyl-L-glutamate 5-semialdehyde. N2-Succinyl-L-ornithine + 2-Oxoglutarate <=> N-Succinyl-L-glutamate 5-semialdehyde + L-Glutamate (R04217, EC 2.6.1.81). Catalysed by succinylornithine aminotransferase: KH389_08070.
Step 4: N-Succinyl-L-glutamate 5-semialdehyde => N-Succinyl-L-glutamate. N-Succinyl-L-glutamate 5-semialdehyde + NAD+ + H2O <=> N-Succinyl-L-glutamate + NADH + H+ (R05049, EC 1.2.1.71). Catalysed by succinylglutamic semialdehyde dehydrogenase: astD (KH389_08085).
Step 5: N-Succinyl-L-glutamate => L-Glutamate. N-Succinyl-L-glutamate + H2O <=> L-Glutamate + Succinate (R00411, EC 3.5.1.96). Catalysed by succinylglutamate desuccinylase: astE (KH389_08100).

Proline biosynthesis, glutamate => proline (module M00015, complete in this genome):
Step 1: L-Glutamate => L-Glutamyl 5-phosphate. ATP + L-Glutamate <=> ADP + L-Glutamyl 5-phosphate (R00239, EC 2.7.2.11). Catalysed by glutamate 5-kinase: KH389_03730.
Step 2: L-Glutamyl 5-phosphate => L-Glutamate 5-semialdehyde. L-Glutamate 5-semialdehyde + Orthophosphate + NADP+ <=> L-Glutamyl 5-phosphate + NADPH + H+ (R03313, EC 1.2.1.41). Catalysed by glutamate-5-semialdehyde dehydrogenase: KH389_23645.
Step 3: L-Glutamate 5-semialdehyde <=> (S)-1-Pyrroline-5-carboxylate. L-Glutamate 5-semialdehyde <=> (S)-1-Pyrroline-5-carboxylate + H2O (R03314). Non-enzymatic.
Step 4: (S)-1-Pyrroline-5-carboxylate <=> L-Proline. L-Proline + NADP+ <=> (S)-1-Pyrroline-5-carboxylate + NADPH + H+ (R01251, EC 1.5.1.2). Catalysed by pyrroline-5-carboxylate reductase: KH389_25405.

Proline degradation, proline => glutamate (module M00970, complete in this genome):
Step 1: L-Proline => (S)-1-Pyrroline-5-carboxylate. L-Proline + Quinone <=> (S)-1-Pyrroline-5-carboxylate + Hydroquinone (R01253, EC 1.5.5.2). Catalysed by RHH-type transcriptional regulator, proline utilization regulon repressor / proline dehydrogenase / delta 1-pyrroline-5-carboxylate dehydrogenase: putA (KH389_02190).
Step 2: (S)-1-Pyrroline-5-carboxylate <=> L-Glutamate 5-semialdehyde. L-Glutamate 5-semialdehyde <=> (S)-1-Pyrroline-5-carboxylate + H2O (R03314). Non-enzymatic.
Step 3: L-Glutamate 5-semialdehyde => L-Glutamate. L-Glutamate 5-semialdehyde + NADP+ + H2O <=> L-Glutamate + NADPH + H+ (R13148, EC 1.2.1.88). Catalysed by RHH-type transcriptional regulator, proline utilization regulon repressor / proline dehydrogenase / delta 1-pyrroline-5-carboxylate dehydrogenase: putA.

GABA biosynthesis, prokaryotes, putrescine => GABA (module M00136, partly present):
Step 1: Putrescine => gamma-L-Glutamylputrescine. Reaction R07414.
Step 2: gamma-L-Glutamylputrescine => gamma-Glutamyl-gamma-aminobutyraldehyde. gamma-L-Glutamylputrescine + H2O + Oxygen <=> gamma-Glutamyl-gamma-aminobutyraldehyde + Ammonia + Hydrogen peroxide (R07415, EC 1.4.3.-). Catalysed by gamma-glutamylputrescine oxidase: KH389_07720, KH389_12100.
Step 3: gamma-Glutamyl-gamma-aminobutyraldehyde => 4-(L-gamma-Glutamylamino)butanoate. gamma-Glutamyl-gamma-aminobutyraldehyde + NAD+ + H2O <=> 4-(L-gamma-Glutamylamino)butanoate + NADH + H+ (R07417, EC 1.2.1.99). Catalysed by 4-(gamma-glutamylamino)butanal dehydrogenase: KH389_12770. Alternatively: gamma-Glutamyl-gamma-aminobutyraldehyde + NADP+ + H2O <=> 4-(L-gamma-Glutamylamino)butanoate + NADPH + H+ (R07418, EC 1.2.1.99). Catalysed by 4-(gamma-glutamylamino)butanal dehydrogenase: KH389_12770.
Step 4: 4-(L-gamma-Glutamylamino)butanoate => 4-Aminobutanoate. Reaction R07419.

Further reactions:
  L-Arginine => Agmatine. L-Arginine <=> Agmatine + CO2 (R00566, EC 4.1.1.19). Catalysed by arginine decarboxylase: KH389_18035; arginine decarboxylase: speA (KH389_02930).
  N-Acetylputrescine => N4-Acetylaminobutanal. N-Acetylputrescine + H2O + Oxygen <=> N4-Acetylaminobutanal + Ammonia + Hydrogen peroxide (R04025, EC 1.4.3.4). Catalysed by monoamine oxidase: KH389_01995.
  (S)-1-Pyrroline-5-carboxylate <=> L-Proline. L-Proline + NAD+ <=> (S)-1-Pyrroline-5-carboxylate + NADH + H+ (R01248, EC 1.5.1.2). Catalysed by pyrroline-5-carboxylate reductase: KH389_25405.
  L-Ornithine => Putrescine. L-Ornithine <=> Putrescine + CO2 (R00670, EC 4.1.1.17). Catalysed by ornithine decarboxylase: KH389_04770.
  4-Guanidinobutanamide => 4-Guanidinobutanoate. 4-Guanidinobutanamide + H2O <=> 4-Guanidinobutanoate + Ammonia (R03180, EC 3.5.1.4). Catalysed by amidase: KH389_13920.
  4-Guanidinobutanoate <=> 4-Aminobutanoate. 4-Guanidinobutanoate + H2O <=> 4-Aminobutanoate + Urea (R01990, EC 3.5.3.7). Catalysed by guanidinobutyrase: speB (KH389_07845).
  L-Arginine => 5-Guanidino-2-oxopentanoate. L-Arginine + Pyruvate <=> 5-Guanidino-2-oxopentanoate + L-Alanine (R08197, EC 2.6.1.84). Catalysed by arginine:pyruvate transaminase: KH389_11595.
  4-Guanidinobutanal => 4-Guanidinobutanoate. 4-Guanidinobutanal + NAD+ + H2O <=> 4-Guanidinobutanoate + NADH + H+ (R03177, EC 1.2.1.54). Catalysed by 4-guanidinobutyraldehyde dehydrogenase / NAD-dependent aldehyde dehydrogenase: KH389_26480.
  Agmatine => N-Carbamoylputrescine. Agmatine + H2O <=> N-Carbamoylputrescine + Ammonia (R01416, EC 3.5.3.12). Catalysed by agmatine deiminase: aguA (KH389_01275).
  N-Carbamoylputrescine => Putrescine. N-Carbamoylputrescine + H2O <=> Putrescine + CO2 + Ammonia (R01152, EC 3.5.1.53). Catalysed by N-carbamoylputrescine amidase: aguB (KH389_01270).
  4-Aminobutyraldehyde => 4-Aminobutanoate. 4-Aminobutyraldehyde + NAD+ + H2O <=> 4-Aminobutanoate + NADH + H+ (R02549, EC 1.2.1.19, 1.2.1.-). Catalysed by aminobutyraldehyde dehydrogenase: KH389_05465, KH389_05480, KH389_05665; 4-guanidinobutyraldehyde dehydrogenase / NAD-dependent aldehyde dehydrogenase: KH389_26480.
  Putrescine => 4-Aminobutyraldehyde. Putrescine + Pyruvate <=> 4-Aminobutyraldehyde + L-Alanine (R08714, EC 2.6.1.113). Catalysed by putrescine---pyruvate transaminase: KH389_25780.
  Carboxyspermidine => Spermidine. Carboxyspermidine <=> Spermidine + CO2 (R09081, EC 4.1.1.96). Catalysed by carboxynorspermidine decarboxylase: nspC (KH389_13930).
  Creatinine => N-Methylhydantoin. Creatinine + H2O <=> N-Methylhydantoin + Ammonia (R02922, EC 3.5.4.21). Catalysed by cytosine/creatinine deaminase: KH389_14125; cytosine/creatinine deaminase: KH389_14685.
  N-Methylhydantoin <=> N-Carbamoylsarcosine. ATP + N-Methylhydantoin + 2 H2O <=> ADP + Orthophosphate + N-Carbamoylsarcosine (R03187, EC 3.5.2.14). Catalysed by N-methylhydantoinase A: KH389_11280; N-methylhydantoinase B: KH389_11285.
  L-Glutamate 5-semialdehyde => L-Glutamate. L-Glutamate 5-semialdehyde + NAD+ + H2O <=> L-Glutamate + NADH + H+ (R00245, EC 1.2.1.88). Catalysed by RHH-type transcriptional regulator, proline utilization regulon repressor / proline dehydrogenase / delta 1-pyrroline-5-carboxylate dehydrogenase: putA.
  (S)-1-Pyrroline-5-carboxylate => L-Glutamate. (S)-1-Pyrroline-5-carboxylate + NAD+ + 2 H2O <=> L-Glutamate + NADH + H+ (R00707, EC 1.2.1.88). Catalysed by RHH-type transcriptional regulator, proline utilization regulon repressor / proline dehydrogenase / delta 1-pyrroline-5-carboxylate dehydrogenase: putA.
  L-1-Pyrroline-3-hydroxy-5-carboxylate => Hydroxyproline. Hydroxyproline + NAD+ <=> L-1-Pyrroline-3-hydroxy-5-carboxylate + NADH + H+ (R03291, EC 1.5.1.2). Catalysed by pyrroline-5-carboxylate reductase: KH389_25405.
  L-1-Pyrroline-3-hydroxy-5-carboxylate => Hydroxyproline. Hydroxyproline + NADP+ <=> L-1-Pyrroline-3-hydroxy-5-carboxylate + NADPH + H+ (R03293, EC 1.5.1.2). Catalysed by pyrroline-5-carboxylate reductase: KH389_25405.
  L-4-Hydroxyglutamate semialdehyde => L-erythro-4-Hydroxyglutamate. L-erythro-4-Hydroxyglutamate + NADH + H+ <=> L-4-Hydroxyglutamate semialdehyde + NAD+ + H2O (R05051, EC 1.2.1.88). Catalysed by RHH-type transcriptional regulator, proline utilization regulon repressor / proline dehydrogenase / delta 1-pyrroline-5-carboxylate dehydrogenase: putA.
  L-erythro-4-Hydroxyglutamate => (4R)-4-Hydroxy-2-oxoglutarate. L-erythro-4-Hydroxyglutamate + 2-Oxoglutarate <=> (4R)-4-Hydroxy-2-oxoglutarate + L-Glutamate (R05052, EC 2.6.1.1). Catalysed by aspartate aminotransferase: KH389_11290; aspartate aminotransferase: KH389_08015.
  L-1-Pyrroline-3-hydroxy-5-carboxylate => L-erythro-4-Hydroxyglutamate. L-1-Pyrroline-3-hydroxy-5-carboxylate + NAD+ + 2 H2O <=> L-erythro-4-Hydroxyglutamate + NADH + H+ (R04444, EC 1.2.1.88). Catalysed by RHH-type transcriptional regulator, proline utilization regulon repressor / proline dehydrogenase / delta 1-pyrroline-5-carboxylate dehydrogenase: putA.
  L-1-Pyrroline-3-hydroxy-5-carboxylate => L-erythro-4-Hydroxyglutamate. L-1-Pyrroline-3-hydroxy-5-carboxylate + NADP+ + 2 H2O <=> L-erythro-4-Hydroxyglutamate + NADPH + H+ (R04445, EC 1.2.1.88). Catalysed by RHH-type transcriptional regulator, proline utilization regulon repressor / proline dehydrogenase / delta 1-pyrroline-5-carboxylate dehydrogenase: putA.
  L-Ornithine <=> L-Proline. L-Ornithine <=> L-Proline + Ammonia (R00671, EC 4.3.1.12). Catalysed by ornithine cyclodeaminase: KH389_18225.
  Peptide => L-Proline. Peptide + H2O <=> L-Proline + Peptide (R00135, EC 3.4.11.5). Catalysed by proline iminopeptidase: pip (KH389_01770), KH389_12755.
  trans-3-Hydroxy-L-proline => 1-Pyrroline-2-carboxylate. trans-3-Hydroxy-L-proline <=> 1-Pyrroline-2-carboxylate + H2O (R04374, EC 4.2.1.77). Catalysed by trans-L-3-hydroxyproline dehydratase: KH389_15885.
  Carboxynorspermidine => Norspermidine. Carboxynorspermidine <=> Norspermidine + CO2 (R09082, EC 4.1.1.96). Catalysed by carboxynorspermidine decarboxylase: nspC.
  cis-3-Hydroxy-L-proline => 1-Pyrroline-2-carboxylate. cis-3-Hydroxy-L-proline <=> 1-Pyrroline-2-carboxylate + H2O (R11625, EC 4.2.1.171). Catalysed by cis-L-3-hydroxyproline dehydratase: KH389_15865.

Modules complete in this genome:
  Proline biosynthesis, glutamate => proline (M00015)
  Arginine succinyltransferase pathway, arginine => glutamate (M00879)
  Proline degradation, proline => glutamate (M00970)
